Pathway: Fatty acid elongation - Talpa occidentalis (Iberian mole)
KEGG pathway tod00062
Organism: Talpa occidentalis (Iberian mole) (Eukaryotes > Animals > Mammals > Eulipotyphla)
Derived from the reference map by orthology, which does not show that the pathway is active here.
Class: Metabolism > Lipid metabolism

Fatty acid elongation in mitochondria (module M00085, complete in this genome)
1. Acyl-CoA + Acetyl-CoA => 3-Oxoacyl-CoA. Acyl-CoA + Acetyl-CoA <=> CoA + 3-Oxoacyl-CoA (R00391, EC 2.3.1.16). Catalysed by acetyl-CoA acyltransferase 2: ACAA2 (119243044); acetyl-CoA acyltransferase: 119231441, HADHB (119259490).
2. 3-Oxoacyl-CoA <=> (3S)-3-Hydroxyacyl-CoA. (3S)-3-Hydroxyacyl-CoA + NAD+ <=> 3-Oxoacyl-CoA + NADH + H+ (R01778, EC 1.1.1.211, 1.1.1.35). Catalysed by 3-hydroxyacyl-CoA dehydrogenase: HADH (119243646); enoyl-CoA hydratase / long-chain 3-hydroxyacyl-CoA dehydrogenase: HADHA (119259491).
3. (3S)-3-Hydroxyacyl-CoA <=> trans-2,3-Dehydroacyl-CoA. (3S)-3-Hydroxyacyl-CoA <=> trans-2,3-Dehydroacyl-CoA + H2O (R02685, EC 4.2.1.17). Catalysed by enoyl-CoA hydratase: ECHS1 (119234172); enoyl-CoA hydratase / long-chain 3-hydroxyacyl-CoA dehydrogenase: HADHA.
4. trans-2,3-Dehydroacyl-CoA => Acyl-CoA. Acyl-CoA + NADP+ <=> trans-2,3-Dehydroacyl-CoA + NADPH + H+ (R07162, EC 1.3.1.38). Catalysed by mitochondrial enoyl-[acyl-carrier protein] reductase / trans-2-enoyl-CoA reductase: MECR (119237222).
5. From the substrate of step 1: Butanoyl-CoA + Acetyl-CoA => 3-Oxohexanoyl-CoA. Acetyl-CoA + Butanoyl-CoA <=> CoA + 3-Oxohexanoyl-CoA (R01177, EC 2.3.1.16). Catalysed by acetyl-CoA acyltransferase 2: ACAA2; acetyl-CoA acyltransferase: 119231441, HADHB.
6. 3-Oxohexanoyl-CoA <=> (S)-Hydroxyhexanoyl-CoA. (S)-Hydroxyhexanoyl-CoA + NAD+ <=> 3-Oxohexanoyl-CoA + NADH + H+ (R04748, EC 1.1.1.211, 1.1.1.35). Catalysed by 3-hydroxyacyl-CoA dehydrogenase: HADH; enoyl-CoA hydratase / long-chain 3-hydroxyacyl-CoA dehydrogenase: HADHA.
7. (S)-Hydroxyhexanoyl-CoA <=> trans-Hex-2-enoyl-CoA. (S)-Hydroxyhexanoyl-CoA <=> trans-Hex-2-enoyl-CoA + H2O (R04749, EC 4.2.1.17). Catalysed by enoyl-CoA hydratase: ECHS1; enoyl-CoA hydratase / long-chain 3-hydroxyacyl-CoA dehydrogenase: HADHA.
8. trans-Hex-2-enoyl-CoA => Hexanoyl-CoA. trans-Hex-2-enoyl-CoA + NADPH + H+ <=> Hexanoyl-CoA + NADP+ (R06985, EC 1.3.1.38). Catalysed by mitochondrial enoyl-[acyl-carrier protein] reductase / trans-2-enoyl-CoA reductase: MECR.
9. Hexanoyl-CoA + Acetyl-CoA => 3-Oxooctanoyl-CoA. Hexanoyl-CoA + Acetyl-CoA <=> CoA + 3-Oxooctanoyl-CoA (R04747, EC 2.3.1.16). Catalysed by acetyl-CoA acyltransferase 2: ACAA2; acetyl-CoA acyltransferase: 119231441, HADHB.
10. 3-Oxooctanoyl-CoA <=> (S)-3-Hydroxyoctanoyl-CoA. (S)-3-Hydroxyoctanoyl-CoA + NAD+ <=> 3-Oxooctanoyl-CoA + NADH + H+ (R04745, EC 1.1.1.211, 1.1.1.35). Catalysed by 3-hydroxyacyl-CoA dehydrogenase: HADH; enoyl-CoA hydratase / long-chain 3-hydroxyacyl-CoA dehydrogenase: HADHA.
11. (S)-3-Hydroxyoctanoyl-CoA <=> trans-Oct-2-enoyl-CoA. (S)-3-Hydroxyoctanoyl-CoA <=> trans-Oct-2-enoyl-CoA + H2O (R04746, EC 4.2.1.17). Catalysed by enoyl-CoA hydratase: ECHS1; enoyl-CoA hydratase / long-chain 3-hydroxyacyl-CoA dehydrogenase: HADHA.
12. trans-Oct-2-enoyl-CoA => Octanoyl-CoA. Octanoyl-CoA + NADP+ <=> trans-Oct-2-enoyl-CoA + NADPH + H+ (R03776, EC 1.3.1.38). Catalysed by mitochondrial enoyl-[acyl-carrier protein] reductase / trans-2-enoyl-CoA reductase: MECR.
13. Octanoyl-CoA + Acetyl-CoA => 3-Oxodecanoyl-CoA. Octanoyl-CoA + Acetyl-CoA <=> CoA + 3-Oxodecanoyl-CoA (R03778, EC 2.3.1.16). Catalysed by acetyl-CoA acyltransferase 2: ACAA2; acetyl-CoA acyltransferase: 119231441, HADHB.
14. 3-Oxodecanoyl-CoA <=> (S)-Hydroxydecanoyl-CoA. (S)-Hydroxydecanoyl-CoA + NAD+ <=> 3-Oxodecanoyl-CoA + NADH + H+ (R04743, EC 1.1.1.211, 1.1.1.35). Catalysed by 3-hydroxyacyl-CoA dehydrogenase: HADH; enoyl-CoA hydratase / long-chain 3-hydroxyacyl-CoA dehydrogenase: HADHA.
15. (S)-Hydroxydecanoyl-CoA <=> trans-Dec-2-enoyl-CoA. (S)-Hydroxydecanoyl-CoA <=> trans-Dec-2-enoyl-CoA + H2O (R04744, EC 4.2.1.17). Catalysed by enoyl-CoA hydratase: ECHS1; enoyl-CoA hydratase / long-chain 3-hydroxyacyl-CoA dehydrogenase: HADHA.
16. trans-Dec-2-enoyl-CoA => Decanoyl-CoA. Decanoyl-CoA + NADP+ <=> trans-Dec-2-enoyl-CoA + NADPH + H+ (R04753, EC 1.3.1.38). Catalysed by mitochondrial enoyl-[acyl-carrier protein] reductase / trans-2-enoyl-CoA reductase: MECR.
17. Decanoyl-CoA + Acetyl-CoA => 3-Oxododecanoyl-CoA. Decanoyl-CoA + Acetyl-CoA <=> CoA + 3-Oxododecanoyl-CoA (R04742, EC 2.3.1.16). Catalysed by acetyl-CoA acyltransferase 2: ACAA2; acetyl-CoA acyltransferase: 119231441, HADHB.
18. 3-Oxododecanoyl-CoA <=> (S)-3-Hydroxydodecanoyl-CoA. (S)-3-Hydroxydodecanoyl-CoA + NAD+ <=> 3-Oxododecanoyl-CoA + NADH + H+ (R04741, EC 1.1.1.211, 1.1.1.35). Catalysed by 3-hydroxyacyl-CoA dehydrogenase: HADH; enoyl-CoA hydratase / long-chain 3-hydroxyacyl-CoA dehydrogenase: HADHA.
19. (S)-3-Hydroxydodecanoyl-CoA <=> 2-trans-Dodecenoyl-CoA. (S)-3-Hydroxydodecanoyl-CoA <=> 2-trans-Dodecenoyl-CoA + H2O (R04170, EC 4.2.1.17). Catalysed by enoyl-CoA hydratase: ECHS1; enoyl-CoA hydratase / long-chain 3-hydroxyacyl-CoA dehydrogenase: HADHA.
20. 2-trans-Dodecenoyl-CoA => Lauroyl-CoA. Lauroyl-CoA + NADP+ <=> 2-trans-Dodecenoyl-CoA + NADPH + H+ (R03856, EC 1.3.1.38). Catalysed by mitochondrial enoyl-[acyl-carrier protein] reductase / trans-2-enoyl-CoA reductase: MECR.
21. Lauroyl-CoA + Acetyl-CoA => 3-Oxotetradecanoyl-CoA. Lauroyl-CoA + Acetyl-CoA <=> CoA + 3-Oxotetradecanoyl-CoA (R03858, EC 2.3.1.16). Catalysed by acetyl-CoA acyltransferase 2: ACAA2; acetyl-CoA acyltransferase: 119231441, HADHB.
22. 3-Oxotetradecanoyl-CoA <=> (S)-3-Hydroxytetradecanoyl-CoA. (S)-3-Hydroxytetradecanoyl-CoA + NAD+ <=> 3-Oxotetradecanoyl-CoA + NADH (R04739, EC 1.1.1.211, 1.1.1.35). Catalysed by 3-hydroxyacyl-CoA dehydrogenase: HADH; enoyl-CoA hydratase / long-chain 3-hydroxyacyl-CoA dehydrogenase: HADHA.
23. (S)-3-Hydroxytetradecanoyl-CoA <=> trans-Tetradec-2-enoyl-CoA. (S)-3-Hydroxytetradecanoyl-CoA <=> trans-Tetradec-2-enoyl-CoA + H2O (R04740, EC 4.2.1.17). Catalysed by enoyl-CoA hydratase: ECHS1; enoyl-CoA hydratase / long-chain 3-hydroxyacyl-CoA dehydrogenase: HADHA.
24. trans-Tetradec-2-enoyl-CoA => Tetradecanoyl-CoA. Tetradecanoyl-CoA + NADP+ <=> trans-Tetradec-2-enoyl-CoA + NADPH + H+ (R03989, EC 1.3.1.38). Catalysed by mitochondrial enoyl-[acyl-carrier protein] reductase / trans-2-enoyl-CoA reductase: MECR.
25. Tetradecanoyl-CoA + Acetyl-CoA => 3-Oxopalmitoyl-CoA. Tetradecanoyl-CoA + Acetyl-CoA <=> CoA + 3-Oxopalmitoyl-CoA (R03991, EC 2.3.1.16). Catalysed by acetyl-CoA acyltransferase 2: ACAA2; acetyl-CoA acyltransferase: 119231441, HADHB.
26. 3-Oxopalmitoyl-CoA <=> (S)-3-Hydroxyhexadecanoyl-CoA. (S)-3-Hydroxyhexadecanoyl-CoA + NAD+ <=> 3-Oxopalmitoyl-CoA + NADH + H+ (R04737, EC 1.1.1.211, 1.1.1.35). Catalysed by 3-hydroxyacyl-CoA dehydrogenase: HADH; enoyl-CoA hydratase / long-chain 3-hydroxyacyl-CoA dehydrogenase: HADHA.
27. (S)-3-Hydroxyhexadecanoyl-CoA <=> trans-Hexadec-2-enoyl-CoA. (S)-3-Hydroxyhexadecanoyl-CoA <=> trans-Hexadec-2-enoyl-CoA + H2O (R04738, EC 4.2.1.17). Catalysed by enoyl-CoA hydratase: ECHS1; enoyl-CoA hydratase / long-chain 3-hydroxyacyl-CoA dehydrogenase: HADHA.
28. trans-Hexadec-2-enoyl-CoA => Palmitoyl-CoA. Palmitoyl-CoA + NADP+ <=> trans-Hexadec-2-enoyl-CoA + NADPH + H+ (R01278, EC 1.3.1.38). Catalysed by mitochondrial enoyl-[acyl-carrier protein] reductase / trans-2-enoyl-CoA reductase: MECR.

Further reactions
- Palmitoyl-CoA => Hexadecanoic acid. Palmitoyl-CoA + H2O <=> CoA + Hexadecanoic acid (R01274, EC 3.1.2.2, 3.1.2.22). Catalysed by acyl-coenzyme A thioesterase 1/2/4: 119239268, ACOT4 (119239269), 129145409; palmitoyl-protein thioesterase: PPT1 (119237111), PPT2 (119252243); acyl-coenzyme A thioesterase 7: ACOT7 (119235762).
- Malonyl-CoA + Very-long-chain acyl-CoA => Very-long-chain 3-oxoacyl-CoA. Very-long-chain acyl-CoA + Malonyl-CoA <=> Very-long-chain 3-oxoacyl-CoA + CO2 + CoA (R10825, EC 2.3.1.199). Catalysed by elongation of very long chain fatty acids protein 6: ELOVL6 (119243626); elongation of very long chain fatty acids protein 2: ELOVL2 (119251608); elongation of very long chain fatty acids protein 5: ELOVL5 (119252568); elongation of very long chain fatty acids protein 1: ELOVL1 (119235155); elongation of very long chain fatty acids protein 3: ELOVL3 (119233875); elongation of very long chain fatty acids protein 4: 119247051, ELOVL4 (119252643); elongation of very long chain fatty acids protein 7: ELOVL7 (119260479).
- Very-long-chain 3-oxoacyl-CoA => Very-long-chain (3R)-3-hydroxyacyl-CoA. Very-long-chain (3R)-3-hydroxyacyl-CoA + NADP+ <=> Very-long-chain 3-oxoacyl-CoA + NADPH + H+ (R10826, EC 1.1.1.330). Catalysed by 17beta-estradiol 17-dehydrogenase / very-long-chain 3-oxoacyl-CoA reductase: 119239560, HSD17B12 (119255346).
- Very-long-chain (3R)-3-hydroxyacyl-CoA => Very-long-chain trans-2,3-dehydroacyl-CoA. Very-long-chain (3R)-3-hydroxyacyl-CoA <=> Very-long-chain trans-2,3-dehydroacyl-CoA + H2O (R10827, EC 4.2.1.134). Catalysed by very-long-chain (3R)-3-hydroxyacyl-CoA dehydratase: HACD4 (119231298), HACD3 (119238754), HACD1 (119244177), HACD2 (119257455).
- Very-long-chain trans-2,3-dehydroacyl-CoA => Long-chain acyl-CoA. Very-long-chain acyl-CoA + NADP+ <=> Very-long-chain trans-2,3-dehydroacyl-CoA + NADPH + H+ (R10828, EC 1.3.1.93). Catalysed by very-long-chain enoyl-CoA reductase: TECR (119241043).
- Long-chain acyl-CoA => Long-chain fatty acid. Long-chain acyl-CoA + H2O <=> Long-chain fatty acid + CoA (R09450, EC 3.1.2.2). Catalysed by acyl-coenzyme A thioesterase 1/2/4: 119239268, ACOT4, 129145409; acyl-coenzyme A thioesterase THEM4: THEM4 (119236868); acyl-coenzyme A thioesterase 7: ACOT7; acyl-coenzyme A thioesterase THEM5: THEM5 (119235913); acyl-coenzyme A thioesterase MBLAC2: MBLAC2 (119261005).

Modules complete in this genome
- Fatty acid elongation in endoplasmic reticulum (M00415)
- Fatty acid elongation in mitochondria (M00085)
